Acinetobacter sp. Ac-14

Carbohydrate-active enzymes of this genome, by CAZy family (locus or protein name [GenBank protein]).
Taxonomy ID: 2781976
Lineage: cellular organisms; Bacteria; Pseudomonadati; Pseudomonadota; Gammaproteobacteria; Moraxellales; Moraxellaceae; Acinetobacter; unclassified Acinetobacter
Glycoside Hydrolases (GH) in 16 proteins; GlycosylTransferases (GT) in 22 proteins; Polysaccharide Lyases (PL) in 1 proteins; Carbohydrate Esterases (CE) in 4 proteins; Carbohydrate-Binding Modules (CBM) in 5 proteins

GH3 (1): IOD65_17175 (NagZ) [QOW98822.1]
GH23 (5): IOD65_03365 [QOW99726.1]; IOD65_05305 [QOX00067.1]; IOD65_18725 [QOW99110.1]; IOD65_05290 [QOX00857.1]; IOD65_06545 [QOX00289.1]
GH23+CBM50+CBM50+CBM50+CBM50+CBM50+CBM50+CBM50+CBM50 (1): IOD65_14345 [QOW98319.1]
GH25 (1): IOD65_18670 [QOW99099.1]
GH103 (2): IOD65_00860 [QOX00815.1]; IOD65_06875 (MltB) [QOX00347.1]
GH108 (3): IOD65_13010 [QOW98073.1]; IOD65_13385 [QOW98143.1]; IOD65_09200 [QOX00775.1]
GHnc (2): IOD65_05950 (MltG) [QOX00185.1]; IOD65_06870 [QOX00874.1]
GT2 (8): IOD65_12905 [QOW98056.1]; IOD65_00575 [QOW99228.1]; IOD65_03810 [QOW99801.1]; IOD65_00525 [QOW99218.1]; IOD65_14940 (PgaC) [QOW98428.1]; IOD65_00530 [QOW99219.1]; IOD65_06160 [QOX00220.1]; IOD65_07700 (PgaC) [QOX00499.1]
GT4 (4): IOD65_16015 [QOW98622.1]; IOD65_17490 [QOW98884.1]; IOD65_03800 [QOW99799.1]; IOD65_17165 [QOX00985.1]
GT19 (1): IOD65_10645 (LpxB) [QOW97644.1]
GT20 (1): IOD65_15665 [QOW98558.1]
GT28 (1): IOD65_01745 (MurG) [QOW99435.1]
GT30 (1): IOD65_01860 [QOW99458.1]
GT51 (3): IOD65_02485 (PonA) [QOW99567.1]; IOD65_14685 (MtgA) [QOW98382.1]; IOD65_07050 (MrcB) [QOX00380.1]
GT119 (2): IOD65_06880 (RodA) [QOX00348.1]; IOD65_18435 (FtsW) [QOW99055.1]
GTnc (1): IOD65_00540 (fragment) [QOW99221.1]
PL42 (1): IOD65_09285 [QOX00791.1]
CE4 (2): IOD65_01670 (PuuE) [QOW99420.1]; IOD65_19035 (PuuE) [QOX01075.1]
CE4+GH153 (1): IOD65_14945 (PgaB) [QOW98429.1]
CE11 (1): IOD65_01775 [QOW99441.1]
CBM50 (4): IOD65_15580 (LysM) [QOW98541.1]; IOD65_18790 [QOW99118.1]; IOD65_01605 [QOW99409.1]; IOD65_06440 [QOX00270.1]